# Polyketide sugar unit biosynthesis - Aeromonas rivipollensis
KEGG pathway arv00523
Organism: Aeromonas rivipollensis (Prokaryotes > Bacteria > other Gammaproteobacteria > Aeromonas)
Derived from the reference map by orthology, which does not show that the pathway is active here.
Class: Metabolism > Metabolism of terpenoids and polyketides

dTDP-L-Rha biosynthesis, Glc-1P => dTDP-L-Rha (module M00793, complete in this genome):
Step 1: D-Glucose 1-phosphate => dTDP-glucose. dTTP + D-Glucose 1-phosphate <=> Diphosphate + dTDP-glucose (R02328, EC 2.7.7.24). Catalysed by glucose-1-phosphate thymidylyltransferase: C7N77_17390.
Step 2: dTDP-glucose => dTDP-4-oxo-6-deoxy-D-glucose. dTDP-glucose <=> dTDP-4-oxo-6-deoxy-D-glucose + H2O (R06513, EC 4.2.1.46). Catalysed by dTDP-glucose 4,6-dehydratase: rfbB (C7N77_17380).
Step 3: dTDP-4-oxo-6-deoxy-D-glucose <=> dTDP-4-dehydro-beta-L-rhamnose (R06514, EC 5.1.3.13). Catalysed by dTDP-4-dehydrorhamnose 3,5-epimerase: rfbC (C7N77_17395).
Step 4: dTDP-4-dehydro-beta-L-rhamnose => dTDP-L-rhamnose. dTDP-L-rhamnose + NADP+ <=> dTDP-4-dehydro-beta-L-rhamnose + NADPH + H+ (R02777, EC 1.1.1.133). Catalysed by dTDP-4-dehydrorhamnose reductase: C7N77_17385.

Modules complete in this genome:
dTDP-L-Rha biosynthesis, Glc-1P => dTDP-L-Rha (M00793)
